Pathway: Drug metabolism - other enzymes - Schaalia sp. 19OD2882
KEGG pathway sacq00983
Organism: Schaalia sp. 19OD2882
Derived from the reference map by orthology, which does not show that the pathway is active here.
Only part of this genome's gene assignments is listed here.
Class: Metabolism > Xenobiotics biodegradation and metabolism

## Reactions
* 6-Methylmercaptopurine => 6-Methylthiopurine 5'-monophosphate ribonucleotide. 6-Methylmercaptopurine + 5-Phospho-alpha-D-ribose 1-diphosphate <=> 6-Methylthiopurine 5'-monophosphate ribonucleotide + Diphosphate (R08238, EC 2.4.2.8). Catalysed by hypoxanthine phosphoribosyltransferase: hpt (I6B53_01655).
* Mercaptopurine (INN) => 6-Thioinosine-5'-monophosphate. 6-Mercaptopurine + 5-Phospho-alpha-D-ribose 1-diphosphate <=> 6-Thioinosine-5'-monophosphate + Diphosphate (R08237, EC 2.4.2.8). Catalysed by hypoxanthine phosphoribosyltransferase: hpt.
* Tioguanine (INN) => 6-Thioguanosine monophosphate. Thioguanine + 5-Phospho-alpha-D-ribose 1-diphosphate <=> 6-Thioguanosine monophosphate + Diphosphate (R08245, EC 2.4.2.8). Catalysed by hypoxanthine phosphoribosyltransferase: hpt.
